1-deoxy-D-xylulose 5-phosphate biosynthesis in Oceaniradius stylonematis

Class: Metabolic intermediate biosynthesis. Proteins placed by automatic annotation (unreviewed entries).

Sub-pathway: 1-deoxy-D-xylulose 5-phosphate from D-glyceraldehyde 3-phosphate and pyruvate
Step 1 of 1: 1-deoxy-D-xylulose-5-phosphate synthase (EC 2.2.1.7). Genes: dxs (DEM25_010265, A0A3A8ABQ0)
  D-glyceraldehyde 3-phosphate + pyruvate + H(+) = 1-deoxy-D-xylulose 5-phosphate + CO2 [RHEA:12605]
